Organism: Rattus norvegicus

Inferred computationally, by protein orthology, from the curated human pathway; names of forms and residue numbers follow that pathway's proteins.

Steps in order:

Step 1. Interaction of GPVI and FceRI gamma
Equation: GP6 + FCERIG dimer → GP VI : FceRI gamma dimer
Takes place in: plasma membrane
Where:
  FCERIG dimer = complex of 2 FCER1G
  GP VI : FceRI gamma dimer = complex of GP6, FCERIG dimer
PMID: 19065783, 15381385, 16102042, 9280292
Followed by: step 2

Step 2. GPVI binds Fyn and Lyn
Equation: Fyn [cytosol] + GP VI : FceRI gamma dimer [plasma membrane] + Lyn [cytosol] → GPVI:FceRI gamma:FYN:LYN [plasma membrane]
Where:
  GPVI:FceRI gamma:FYN:LYN = complex of Fyn, GP VI : FceRI gamma dimer, Lyn
PMID: 11943772

Participating genes (4): Fcer1g, Fyn, Gp6, Lyn

Pathway: Platelet Adhesion to exposed collagen
Reactome R-RNO-75892

Parent pathway: Hemostasis

PMID: 9295288, 2832397, 16985184, 24062306, 15298433, 16464621, 18786007, 17470810, 15039442, 12356768, 28831047, 21937733, 10778855, 34572000, 23104847